Escherichia coli O104:H4 FDAARGOS_348
=====================================

Carbohydrate-active enzymes of this genome, by CAZy family (locus or protein name [GenBank protein]).
Taxonomy ID: 1038927
Lineage: cellular organisms; Bacteria; Pseudomonadati; Pseudomonadota; Gammaproteobacteria; Enterobacterales; Enterobacteriaceae; Escherichia; Escherichia coli
Glycoside Hydrolases (GH) in 47 proteins; GlycosylTransferases (GT) in 42 proteins; Carbohydrate Esterases (CE) in 5 proteins; Carbohydrate-Binding Modules (CBM) in 8 proteins

GH1 (4): CEQ26_21925 [ASF04642.1]; CEQ26_15255 [ASF05850.1]; CEQ26_07950 [ASF02209.1]; CEQ26_16320 [ASF03677.1]
GH2 (3): CEQ26_27990 (LacZ) [ASF05671.1]; CEQ26_08665 [ASF02336.1]; CEQ26_17870 [ASF03933.1]
GH3 (2): CEQ26_12305 [ASF02962.1]; CEQ26_05535 [ASF01793.1]
GH4 (2): CEQ26_09540 [ASF02493.1]; CEQ26_24135 [ASF05021.1]
GH8 (1): CEQ26_20405 [ASF04387.1]
GH13 (3): CEQ26_10975 [ASF02744.1]; CEQ26_25080 (TreC) [ASF05172.1]; CEQ26_06910 [ASF02022.1]
GH23 (4): CEQ26_14540 [ASF03368.1]; CEQ26_16690 [ASF03740.1]; CEQ26_05900 (EmtA) [ASF01857.1]; CEQ26_26080 [ASF05335.1]
GH23+CBM50+CBM50 (1): CEQ26_27230 [ASF05541.1]
GH24 (5): CEQ26_10440 [ASF02650.1]; CEQ26_02645 [ASF01293.1]; CEQ26_08285 [ASF02265.1]; CEQ26_04325 [ASF01592.1]; CEQ26_06430 [ASF01939.1]
GH25 (1): CEQ26_12135 [ASF02932.1]
GH31 (1): CEQ26_21160 [ASF04521.1]
GH32 (1): CEQ26_13545 [ASF03189.2]
GH37 (2): CEQ26_05920 (TreA) [ASF01861.1]; CEQ26_20330 (TreF) [ASF04375.1]
GH38 (1): CEQ26_02245 [ASF01228.1]
GH63 (1): CEQ26_17890 [ASF03937.1]
GH65 (1): CEQ26_06945 [ASF02029.1]
GH73 (1): CEQ26_05405 (FlgJ) [ASF01767.1]
GH77 (1): CEQ26_19610 [ASF04245.1]
GH102 (1): CEQ26_15805 [ASF03590.1]
GH103 (1): CEQ26_15180 [ASF03475.1]
GH186 (2): CEQ26_05245 (MdoG) [ASF05775.1]; CEQ26_07330 (MdoD) [ASF02100.1]
GHnc (4): CEQ26_20675 [ASF04435.1]; CEQ26_28435 [ASF06010.1]; CEQ26_16030 [AVL26813.1]; CEQ26_05485 [ASF01783.1]
GT1 (1): CEQ26_04725 [ASF01658.1]
GT2 (9): CEQ26_11790 [ASF02871.1]; CEQ26_28075 [ASF05685.1]; CEQ26_20965 [ASF04486.1]; CEQ26_12945 [ASF03080.1]; CEQ26_11930 [ASF02895.1]; CEQ26_04585 (PgaC) [ASF01636.1]; CEQ26_05250 [ASF01736.1]; CEQ26_11910 [ASF02891.1]; CEQ26_20415 (BcsA) [ASF04389.1]
GT4 (7): CEQ26_11920 (WcaC) [ASF02893.1]; CEQ26_11855 (WcaL) [ASF02880.1]; CEQ26_25500 [ASF05240.1]; CEQ26_21005 [ASF04494.1]; CEQ26_21030 [ASF04498.1]; CEQ26_11885 (WcaI) [ASF02886.1]; CEQ26_11800 [AVL26794.1]
GT5 (1): CEQ26_19690 [ASF04259.1]
GT8 (2): CEQ26_21020 [ASF04496.1]; CEQ26_21010 [ASF04495.1]
GT9 (3): CEQ26_20995 [ASF04492.1]; CEQ26_21035 [ASF04499.1]; CEQ26_20990 [ASF04491.1]
GT19 (1): CEQ26_27070 [ASF05517.1]
GT20 (1): CEQ26_10805 [ASF02715.1]
GT26 (1): CEQ26_22315 [ASF04707.1]
GT28 (1): CEQ26_26590 (MurG) [ASF05426.1]
GT30 (1): CEQ26_21040 [ASF04500.1]
GT35 (2): CEQ26_19685 [ASF04258.1]; CEQ26_19615 [ASF04246.1]
GT51 (4): CEQ26_19480 [ASF04223.1]; CEQ26_18565 [ASF04056.1]; CEQ26_26900 (MrcB) [ASF05485.1]; CEQ26_14340 [ASF03331.1]
GT56 (1): CEQ26_22305 [ASF04705.1]
GT83 (1): CEQ26_12960 [ASF03083.1]
GT100 (1): CEQ26_11810 [ASF02874.2]
GT119 (2): CEQ26_01745 [ASF01148.1]; CEQ26_26585 [ASF05425.1]
GT120 (1): CEQ26_22310 [ASF04706.1]
GT121 (1): CEQ26_21000 [ASF04493.1]
GT122 (1): CEQ26_11805 [ASF02873.1]
CE4+GH153 (1): CEQ26_04590 (PgaB) [ASF01637.1]
CE8 (1): CEQ26_02470 [ASF01261.1]
CE9 (2): CEQ26_18200 (NagA) [ASF03990.1]; CEQ26_01955 [ASF01180.1]
CE11 (1): CEQ26_26620 [ASF05432.1]
CBM34+GH13 (1): CEQ26_28275 [ASF05721.1]
CBM48+GH13 (2): CEQ26_19705 (GlgB) [ASF04262.1]; CEQ26_19700 (GlgX) [ASF04261.1]
CBM50 (4): CEQ26_15435 (NlpD) [ASF03522.1]; CEQ26_10230 [ASF02616.1]; CEQ26_15005 [ASF03445.1]; CEQ26_16130 [ASF03642.1]